A KEGG organism pathway
Organism: Candidatus Riesia pediculischaeffi (Prokaryotes > Bacteria > Enterobacteria > Riesia)
Genes are placed on KEGG's reference pathway by orthology. The organism may not use every step.
Only part of this genome's gene assignments is listed here.

## Interactions and regulation (reference wiring, genes placed by orthology)
  Spermidine/Putrescine is linked to the complex of potA + potC + potD (relation type not given).

## Genes
  potD (AOQ87_00455): spermidine/putrescine transport system substrate-binding protein [K11069]
  potC (AOQ87_00460): spermidine/putrescine transport system permease protein [K11070]
  potA (AOQ87_00470): spermidine/putrescine transport system ATP-binding protein [K11072; EC 7.6.2.11]

Name of this pathway: ABC transporters - Candidatus Riesia pediculischaeffi
KEGG pathway rped02010
Class: Environmental Information Processing > Membrane transport
